Pyrimidine biosynthesis in Desulfopila IMCC35008

Genome GCF_010646885.2 (Thermodesulfobacteriota); 10 of 10 orthologous groups present.

- PyrB, Asparta (COG0540; Hte carbamoyltransferase, catalytic subunit): GA520_RS18320 (WP_163337863.1, 318 aa)
- PyrC, Dihydroorotase (COG0418; EC 3.5.2.3): GA520_RS25845 (WP_163336284.1, 329 aa)
- AllB, Dihydroorotase (COG0044; EC 3.5.2.3): GA520_RS18315 (WP_163337862.1, 425 aa)
- PyrD, Dihydroorotate dehydrogenase (COG0167; EC 1.3.5.2): GA520_RS14680 (WP_205749392.1, 312 aa), GA520_RS25790 (WP_240910045.1, 359 aa)
- PyrE, Orotate phosphoribosyltransferase (COG0461; EC 2.4.2.10): GA520_RS09215 (WP_240910081.1, 193 aa)
- PyrF, Orotidine-5'-phosphate decarboxylase (COG0284; EC 4.1.1.23): GA520_RS23505 (WP_163335854.1, 236 aa)
- Adk, Adenylate kinase (COG0563; EC 2.7.4.3): GA520_RS03250 (WP_163338114.1, 226 aa)
- PyrH, Uridylate kinase (COG0528; EC 2.7.4.22): GA520_RS02610 (WP_163340021.1, 237 aa)
- Ndk, Nucleoside diphosphate kinase (COG0105; EC 2.7.4.6): GA520_RS10370 (WP_163336677.1, 137 aa)
- PyrG, CTP synthase (UTP-ammonia lyase) (COG0504; EC 6.3.4.2): GA520_RS23795 (WP_163335910.1, 552 aa)
